WNT5A-dependent internalization of FZD4

Organism: Rattus norvegicus
Source: Reactome R-RNO-5099900

Inferred computationally, by protein orthology, from the curated human pathway; names of forms and residue numbers follow that pathway's proteins.

References, PMID: 17199046, 20947020, 12958364

Part of: PCP/CE pathway

Steps in order:

1. WNT5A binds FZD4
Reaction: N4GlycoAsn-PalmS WNT5A(36-380) [extracellular region] + FZD4 [plasma membrane] => N4GlycoAsn-PalmS-WNT5A:FZD4 [plasma membrane]
Where:
  N4GlycoAsn-PalmS WNT5A(36-380): with N4-glycosyl-L-asparagine, O-palmitoleyl-L-serine at 244
  N4GlycoAsn-PalmS-WNT5A:FZD4 = complex of N4GlycoAsn-PalmS WNT5A(36-380), FZD4
References, PMID: 12958364
Follows, from another pathway: secretion of WNT ligands (in WNT ligand biogenesis and trafficking)
Followed by: step 2

2. WNT5A-FZD4 recruits DVL2
Reaction: Dvl2 [cytosol] + N4GlycoAsn-PalmS-WNT5A:FZD4 [plasma membrane] => WNT5A:FZD4:DVL2 [plasma membrane]
Where:
  WNT5A:FZD4:DVL2 = complex of Dvl2, N4GlycoAsn-PalmS-WNT5A:FZD4
References, PMID: 12958364
Followed by: step 3

3. DVL2 is phosphorylated by PKC
Reaction: ATP [cytosol] + WNT5A:FZD4:DVL2 [plasma membrane] => WNT5A:FZD4:p-DVL2 [plasma membrane] + ADP [cytosol]
Enzyme or catalyst: Activated Protein kinase C (alpha, beta, gamma isoforms) [plasma membrane], calcium,diacylglycerol-dependent serine/threonine kinase activity (EC 2.7.11.13)
Where:
  WNT5A:FZD4:p-DVL2 = complex of p-Dvl2, N4GlycoAsn-PalmS-WNT5A:FZD4
  p-Dvl2: with phosphorylated residue
  Activated Protein kinase C (alpha, beta, gamma isoforms) = any of Activated PKC alpha, Activated PKC beta, Activated PKC gamma
  Activated PKC alpha = complex of PRKCA, PS, 2 Ca2+, DAG
  PS = 3-sn-phosphatidyl-L-serine
  DAG = 1,2-diacyl-sn-glycerol
  Activated PKC beta = complex of PS, PRKCB, 3 Ca2+, DAG
  Activated PKC gamma = complex of PRKCG, PS, 3 Ca2+, DAG
References, PMID: 17199046, 12958364
Followed by: step 4

4. p-DVL2 recruits AP-2 and beta-arrestin 2 to promote clathrin-mediated endocytosis
Reaction: ARRB2 [cytosol] + WNT5A:FZD4:p-DVL2 [plasma membrane] + clathrin:AP-2 [plasma membrane] => WNT5A:FZD4:p-DVL2:ARRB2:AP-2:clathrin [plasma membrane]
Where:
  clathrin:AP-2 = complex of 3 CLTC:3 CLC triskelion, AP-2 Complex
  3 CLTC:3 CLC triskelion = complex of 3 Clathrin light chains, 3 CLTC
  Clathrin light chains = any of CLTA, CLTB
  AP-2 Complex = complex of AP2B1, AP2M1, Adaptor protein complex 2 (AP-2) large adaptins, AP2S1
  Adaptor protein complex 2 (AP-2) large adaptins = any of AP2A2(1-939) (Ap2a2), AP2A1
  WNT5A:FZD4:p-DVL2:ARRB2:AP-2:clathrin = complex of WNT5A:FZD4:p-DVL2:ARRB2, clathrin:AP-2
  WNT5A:FZD4:p-DVL2:ARRB2 = complex of ARRB2, p-Dvl2, N4GlycoAsn-PalmS-WNT5A:FZD4
References, PMID: 17199046, 20947020, 12958364
Followed by: step 5

5. WNT5A:FZD4 is endocytosed
Reaction: WNT5A:FZD4:p-DVL2:ARRB2:AP-2:clathrin [plasma membrane] => ARRB2 [cytosol] + WNT5A:FZD4:p-DVL2:AP-2:clathrin [clathrin-coated endocytic vesicle membrane]
Where:
  WNT5A:FZD4:p-DVL2:AP-2:clathrin = complex of clathrin:AP-2, WNT5A:FZD4:p-DVL2
References, PMID: 17199046, 12958364

Genes (15): Ap2a1, Ap2a2, Ap2b1, Ap2m1, Ap2s1, Arrb2, Clta, Cltb, Cltc, Dvl2, Fzd4, Prkca, Prkcb, Prkcg, Wnt5a